Pathway: Nitrogen metabolism - Mycolicibacterium fallax
KEGG pathway mfx00910
Organism: Mycolicibacterium fallax (Prokaryotes > Bacteria > Actinomycetota > Mycolicibacterium)
Genes are placed on KEGG's reference pathway by orthology. The organism may not use every step.
Class: Metabolism > Energy metabolism

The biological process of the nitrogen cycle is a complex interplay among different microorganisms catalyzing different reactions, where nitrogen is found in various oxidation states ranging from +5 in nitrate to -3 in ammonia. The core nitrogen cycle involves four reduction pathways and two oxidation pathways. Nitrogen fixation is the process of reducing atmospheric molecular nitrogen to ammonia, a biologically useful reduced form incorporated into amino acids and other vital compounds. The ability of fixing atmospheric nitrogen by the nitrogenase enzyme complex is present in restricted prokaryotes (diazotrophs). The other reduction pathways are assimilatory nitrate reduction and dissimilatory nitrate reduction both for conversion to ammonia, and denitrification. Denitrification is a respiration in which nitrate or nitrite is reduced as a terminal electron acceptor under low oxygen or anoxic conditions, producing gaseous nitrogen compounds (N2, NO and N2O) to the atmosphere. The two oxidation pathways are nitrification and anaerobic ammonium oxidation (anammox). Nitrification is the oxidation of ammonia (NH3) with oxygen into nitrite followed by the oxidation of nitrite into nitrate. The first step is performed by ammonia-oxidizing microorganisms (e.g., Nitrosomonas and Nitrosococcus) and the second step by nitrite-oxidizing microorganisms (e.g., Nitrobacter). Anammox is a biochemical process of oxidizing ammonium (NH4+) into dinitrogen gas (N2) using nitrite as an electron acceptor. It occurs in the anammoxosome, a membrane bound compartment inside the cytoplasm, of anammox bacteria (e.g., Planctomycetes).

## Dissimilatory nitrate reduction, nitrate => ammonia (module M00530, complete in this genome)
(1) Nitrate => Nitrite. Nitrite + Acceptor + H2O <=> Nitrate + Reduced acceptor (R00798, EC 1.7.99.-). Catalysed by nitrate reductase / nitrite oxidoreductase, alpha subunit: MFAL_04330; nitrate reductase / nitrite oxidoreductase, beta subunit: narH (MFAL_04340); nitrate reductase gamma subunit: MFAL_04360. Alternatively: Nitrate + Hydroquinone <=> Nitrite + Quinone + H2O (R09497, EC 1.7.5.1). Catalysed by nitrate reductase / nitrite oxidoreductase, alpha subunit: MFAL_04330; nitrate reductase / nitrite oxidoreductase, beta subunit: narH; nitrate reductase gamma subunit: MFAL_04360.
(2) Nitrite => Ammonia. Ammonia + 3 NAD+ + 2 H2O <=> Nitrite + 3 NADH + 3 H+ (R00787, EC 1.7.1.15). Catalysed by nitrite reductase (NADH) large subunit: nirB (MFAL_39630); nitrite reductase (NADH) small subunit: MFAL_39640.

## Denitrification, nitrate => nitrogen (module M00529, partly present)
(1) Nitrate <=> Nitrite. Reaction R00798 (MFAL_04330, narH, MFAL_04360), as in step 1 of module M00530.
(2) Nitrite => Nitric oxide. Nitric oxide + H2O + Ferricytochrome c <=> Nitrite + Ferrocytochrome c + H+ (R00783, EC 1.7.2.1). Catalysed by nitrite reductase (NO-forming): MFAL_09600. Alternatively: Nitric oxide + H2O + Oxidized azurin <=> Nitrite + Reduced azurin + H+ (R00785, EC 1.7.2.1). Catalysed by nitrite reductase (NO-forming): MFAL_09600.
(3) Nitric oxide => Nitrous oxide. 2 Nitric oxide + 2 Ferrocytochrome c + 2 H+ <=> Nitrous oxide + 2 Ferricytochrome c + H2O (R00294, EC 1.7.2.5). Catalysed by nitric oxide reductase subunit B: MFAL_17120.
(4) Nitrous oxide => Nitrogen. Reaction R02804. No gene is listed for this step.

## Further reactions
Carbamoyl phosphate => Carbamate. ATP + Carbamate <=> ADP + Carbamoyl phosphate (R01395, EC 2.7.2.2). Catalysed by carbamate kinase: arcC (MFAL_13950).
Ammonia => L-Glutamine. ATP + L-Glutamate + Ammonia <=> ADP + Orthophosphate + L-Glutamine (R00253, EC 6.3.1.2). Catalysed by glutamine synthetase: glnA_1 (MFAL_12970), glnA_2 (MFAL_13040).
L-Glutamate <=> Ammonia. L-Glutamate + NAD+ + H2O <=> 2-Oxoglutarate + Ammonia + NADH + H+ (R00243, EC 1.4.1.2). Catalysed by glutamate dehydrogenase: gdh (MFAL_15200).
L-Glutamate <=> Ammonia. L-Glutamate + NADP+ + H2O <=> 2-Oxoglutarate + Ammonia + NADPH + H+ (R00248, EC 1.4.1.13, 1.4.1.4). Catalysed by glutamate dehydrogenase (NADP+): MFAL_37090; glutamate synthase (NADPH) large chain: MFAL_11390; glutamate synthase (NADPH) small chain: gltD (MFAL_11380).
L-Glutamine => L-Glutamate. 2 L-Glutamate + NADP+ <=> L-Glutamine + 2-Oxoglutarate + NADPH + H+ (R00114, EC 1.4.1.13). Catalysed by glutamate synthase (NADPH) large chain: MFAL_11390; glutamate synthase (NADPH) small chain: gltD.
CO2 => HCO3-. HCO3- + H+ <=> CO2 + H2O (R10092, EC 4.2.1.1). Catalysed by carbonic anhydrase: MFAL_03780, cynT (MFAL_32370), MFAL_36800.
2-Nitropropane => Nitrite. Ethylnitronate + Oxygen + Reduced FMN <=> Acetaldehyde + Nitrite + FMN + H2O (R00025, EC 1.13.12.16). Catalysed by nitronate monooxygenase: MFAL_19700, MFAL_35870.

## Other genes on the map
MFAL_04320: MFS transporter [K02575]
MFAL_39670: hypothetical protein [K02575]

## Modules complete in this genome
Dissimilatory nitrate reduction, nitrate => ammonia (M00530)
